A KEGG organism pathway
Organism: Acetilactobacillus jinshanensis (Prokaryotes > Bacteria > Bacilli > Acetilactobacillus)
Derived from the reference map by orthology, which does not show that the pathway is active here.

[Reactions]
* UDP-N-acetyl-alpha-D-glucosamine <=> UDP-N-acetyl-D-mannosamine (R00420, EC 5.1.3.14). Catalysed by UDP-N-acetylglucosamine 2-epimerase (non-hydrolysing): ELX58_01560.
* D-Glucose 1-phosphate <=> UDP-glucose. UTP + D-Glucose 1-phosphate <=> Diphosphate + UDP-glucose (R00289, EC 2.7.7.9). Catalysed by UTP--glucose-1-phosphate uridylyltransferase: galU (ELX58_06810).
* N-Acetyl-alpha-D-glucosamine 1-phosphate => UDP-N-acetyl-alpha-D-glucosamine. UTP + N-Acetyl-alpha-D-glucosamine 1-phosphate <=> Diphosphate + UDP-N-acetyl-alpha-D-glucosamine (R00416, EC 2.7.7.23). Catalysed by bifunctional UDP-N-acetylglucosamine pyrophosphorylase / glucosamine-1-phosphate N-acetyltransferase: glmU (ELX58_07240).

Name of this pathway: O-Antigen nucleotide sugar biosynthesis - Acetilactobacillus jinshanensis
KEGG pathway lji00541
Class: Metabolism > Glycan biosynthesis and metabolism
